Organism: Medioppia subpectinata. Proteins placed by automatic annotation (unreviewed entries).

Sub-pathway: alpha-D-mannose 1-phosphate from D-fructose 6-phosphate
Step 1 of 2: mannose-6-phosphate isomerase (EC 5.3.1.8). Genes: OSB1V03_LOCUS10007 (A0A7R9Q268)
  D-mannose 6-phosphate = D-fructose 6-phosphate [RHEA:12356]
Step 2 of 2: phosphomannomutase (EC 5.4.2.8). Genes: OSB1V03_LOCUS50 (A0A7R9KDA0), OSB1V03_LOCUS3666 (A0A7R9KHS6)
  alpha-D-mannose 1-phosphate = D-mannose 6-phosphate [RHEA:11140]

Not placed at a step:
Other members. Genes: OSB1V03_LOCUS4210 (A0A7R9PXM4)

Pathway: GDP-alpha-D-mannose biosynthesis (nucleotide-sugar biosynthesis) in Medioppia subpectinata.
